# Inositol phosphate metabolism - Dermacoccus abyssi
KEGG pathway day00562
Organism: Dermacoccus abyssi (Prokaryotes > Bacteria > Actinomycetota > Dermacoccus)
Derived from the reference map by orthology, which does not show that the pathway is active here.
Class: Metabolism > Carbohydrate metabolism

Reactions:
1D-myo-Inositol 3-phosphate => myo-Inositol. 1D-myo-Inositol 3-phosphate + H2O <=> myo-Inositol + Orthophosphate (R01187, EC 3.1.3.25). Catalysed by myo-inositol-1(or 4)-monophosphatase: FV141_05750.
Inositol 1-phosphate => myo-Inositol. Inositol 1-phosphate + H2O <=> myo-Inositol + Orthophosphate (R01185, EC 3.1.3.25). Catalysed by myo-inositol-1(or 4)-monophosphatase: FV141_05750.
3-Oxopropanoate => Acetyl-CoA. 3-Oxopropanoate + CoA + NAD+ <=> Acetyl-CoA + CO2 + NADH + H+ (R00705, EC 1.2.1.18, 1.2.1.27). Catalysed by malonate-semialdehyde dehydrogenase (acetylating) / methylmalonate-semialdehyde dehydrogenase: FV141_00395.
3-Oxopropanoate => Acetyl-CoA. 3-Oxopropanoate + CoA + NADP+ <=> Acetyl-CoA + CO2 + NADPH + H+ (R00706, EC 1.2.1.18). Catalysed by malonate-semialdehyde dehydrogenase (acetylating) / methylmalonate-semialdehyde dehydrogenase: FV141_00395.
Glycerone phosphate => D-Glyceraldehyde 3-phosphate. D-Glyceraldehyde 3-phosphate <=> Glycerone phosphate (R01015, EC 5.3.1.1). Catalysed by triosephosphate isomerase (TIM): FV141_07010.
myo-Inositol 4-phosphate => myo-Inositol. myo-Inositol 4-phosphate + H2O <=> myo-Inositol + Orthophosphate (R01186, EC 3.1.3.25). Catalysed by myo-inositol-1(or 4)-monophosphatase: FV141_05750.
D-Glucose 6-phosphate <=> 1D-myo-Inositol 3-phosphate (R07324, EC 5.5.1.4). Catalysed by myo-inositol-1-phosphate synthase: FV141_13770.
